Organism: Candidatus Melainabacteria bacterium MEL.A1, genome GCA_001765415.1 (Other_Bacteria); 6 of 12 orthologous groups of one pathway present.

- RlmH, 23S rRNA pseudoU1915 N3-methylase RlmH (COG1576; EC 2.1.1.177): BHV42_02590 (AOR38151.1, 156 aa)
- RlmN, 23S rRNA A2503 and tRNA A37 adenine C2-methylase RlmN (COG0820; EC 2.1.1.192): BHV42_09085 (AOR39366.1, 339 aa)
- RlhA, 23S rRNA C2501 and tRNA U34 5'-hydroxylation protein RlhA/YrrN/YrrO (COG0826): BHV42_03040 (AOR38231.1, 414 aa), BHV42_05230 (AOR38643.1, 593 aa)
- RluA, 23S rRNA- or tRNA-specific pseudouridine synthase RluA (COG0564; EC 5.4.99.28;EC 5.4.99.29): BHV42_08355 (AOR39228.1, 300 aa)
- MrnC, 23S rRNA maturation mini-RNase III (COG1939; EC 3.1.26.-): BHV42_05665 (AOR38726.1, 120 aa)
- YhaM, 23S rRNA maturation 3'-5' exoribonuclease YhaM (COG3481): BHV42_02475 (AOR38130.1, 280 aa)
Not found in this genome: RlmE (COG0293), RlmF (COG3129), RlmJ (COG2961), RlmK (COG1092), RlmL (COG0116), RlmM (COG2933)

Pathway or system: 23S rRNA modification.
